Pathway: Valine, leucine and isoleucine degradation - Hymenobacter yonginensis
KEGG pathway hyk00280
Organism: Hymenobacter yonginensis (Prokaryotes > Bacteria > Bacteroidota > Hymenobacter)
The steps and any description are KEGG's general ones. This genome's genes are matched to them by orthology.
Class: Metabolism > Amino acid metabolism

[Leucine degradation, leucine => acetoacetate + acetyl-CoA (module M00036, partly present)]
1. L-Leucine <=> 4-Methyl-2-oxopentanoate. L-Leucine + 2-Oxoglutarate <=> 4-Methyl-2-oxopentanoate + L-Glutamate (R01090, EC 2.6.1.42). Catalysed by branched-chain amino acid aminotransferase: O9Z63_12230.
2. 4-Methyl-2-oxopentanoate + Enzyme N6-(lipoyl)lysine => [Dihydrolipoyllysine-residue (2-methylpropanoyl)transferase] S-(3-methylbutanoyl)dihydrolipoyllysine. 4-Methyl-2-oxopentanoate + Thiamin diphosphate <=> 3-Methyl-1-hydroxybutyl-ThPP + CO2 (R07601, EC 1.2.4.4). Catalysed by 2-oxoisovalerate dehydrogenase E1 component: O9Z63_15650, O9Z63_07720. Then: 3-Methyl-1-hydroxybutyl-ThPP + Enzyme N6-(lipoyl)lysine <=> [Dihydrolipoyllysine-residue (2-methylpropanoyl)transferase] S-(3-methylbutanoyl)dihydrolipoyllysine + Thiamin diphosphate (R07602, EC 1.2.4.4). Catalysed by 2-oxoisovalerate dehydrogenase E1 component: O9Z63_15650, O9Z63_07720.
3. [Dihydrolipoyllysine-residue (2-methylpropanoyl)transferase] S-(3-methylbutanoyl)dihydrolipoyllysine => 3-Methylbutanoyl-CoA + Enzyme N6-(dihydrolipoyl)lysine. Reaction R04097. No gene is listed for this step.
4. Enzyme N6-(dihydrolipoyl)lysine => Enzyme N6-(lipoyl)lysine. Enzyme N6-(dihydrolipoyl)lysine + NAD+ <=> Enzyme N6-(lipoyl)lysine + NADH + H+ (R07618, EC 1.8.1.4). Catalysed by dihydrolipoyl dehydrogenase: lpdA (O9Z63_02730), lpdA (O9Z63_15485).
5. From the product of step 3: 3-Methylbutanoyl-CoA => 3-Methylcrotonyl-CoA. Reaction R04095. No gene is listed for this step.
6. 3-Methylcrotonyl-CoA => 3-Methylglutaconyl-CoA. ATP + 3-Methylcrotonyl-CoA + HCO3- <=> ADP + Orthophosphate + 3-Methylglutaconyl-CoA (R04138, EC 6.4.1.4). Catalysed by 3-methylcrotonyl-CoA carboxylase beta subunit: O9Z63_12570.
7. 3-Methylglutaconyl-CoA <=> (S)-3-Hydroxy-3-methylglutaryl-CoA. (S)-3-Hydroxy-3-methylglutaryl-CoA <=> 3-Methylglutaconyl-CoA + H2O (R02085, EC 4.2.1.18). Catalysed by methylglutaconyl-CoA hydratase: O9Z63_03200.
8. (S)-3-Hydroxy-3-methylglutaryl-CoA => Acetoacetate. (S)-3-Hydroxy-3-methylglutaryl-CoA <=> Acetyl-CoA + Acetoacetate (R01360, EC 4.1.3.4). Catalysed by hydroxymethylglutaryl-CoA lyase: O9Z63_06440.

[Propanoyl-CoA metabolism, propanoyl-CoA => succinyl-CoA (module M00741, partly present)]
1. Propanoyl-CoA => (S)-Methylmalonyl-CoA. ATP + Propanoyl-CoA + HCO3- <=> ADP + Orthophosphate + (S)-Methylmalonyl-CoA (R01859, EC 6.4.1.3). Catalysed by propionyl-CoA carboxylase beta subunit: O9Z63_02130.
2. (S)-Methylmalonyl-CoA <=> (R)-Methylmalonyl-CoA. (R)-Methylmalonyl-CoA <=> (S)-Methylmalonyl-CoA (R02765, EC 5.1.99.1). Catalysed by methylmalonyl-CoA/ethylmalonyl-CoA epimerase: mce (O9Z63_10220).
3. (R)-Methylmalonyl-CoA <=> Succinyl-CoA (R00833, EC 5.4.99.2). Catalysed by methylmalonyl-CoA mutase: scpA (O9Z63_12375), O9Z63_12370.

[Further reactions]
L-Leucine <=> 4-Methyl-2-oxopentanoate. L-Leucine + H2O + NAD+ <=> 4-Methyl-2-oxopentanoate + Ammonia + NADH + H+ (R01088, EC 1.4.1.9). Catalysed by leucine dehydrogenase: O9Z63_17775.
3-Methyl-2-oxobutanoic acid + Thiamin diphosphate => 2-Methyl-1-hydroxypropyl-ThPP. 3-Methyl-2-oxobutanoic acid + Thiamin diphosphate <=> 2-Methyl-1-hydroxypropyl-ThPP + CO2 (R07599, EC 1.2.4.4). Catalysed by 2-oxoisovalerate dehydrogenase E1 component: O9Z63_15650, O9Z63_07720.
2-Methyl-1-hydroxypropyl-ThPP + Enzyme N6-(lipoyl)lysine <=> [Dihydrolipoyllysine-residue (2-methylpropanoyl)transferase] S-(2-methylpropanoyl)dihydrolipoyllysine + Thiamin diphosphate (R07600, EC 1.2.4.4). Catalysed by 2-oxoisovalerate dehydrogenase E1 component: O9Z63_15650, O9Z63_07720.
(S)-3-Methyl-2-oxopentanoic acid + Thiamin diphosphate => 2-Methyl-1-hydroxybutyl-ThPP. (S)-3-Methyl-2-oxopentanoic acid + Thiamin diphosphate <=> 2-Methyl-1-hydroxybutyl-ThPP + CO2 (R07603, EC 1.2.4.4). Catalysed by 2-oxoisovalerate dehydrogenase E1 component: O9Z63_15650, O9Z63_07720.
Enzyme N6-(lipoyl)lysine + 2-Methyl-1-hydroxybutyl-ThPP => [Dihydrolipoyllysine-residue (2-methylpropanoyl)transferase] S-(2-methylbutanoyl)dihydrolipoyllysine + Thiamin diphosphate. 2-Methyl-1-hydroxybutyl-ThPP + Enzyme N6-(lipoyl)lysine <=> [Dihydrolipoyllysine-residue (2-methylpropanoyl)transferase] S-(2-methylbutanoyl)dihydrolipoyllysine + Thiamin diphosphate (R07604, EC 1.2.4.4). Catalysed by 2-oxoisovalerate dehydrogenase E1 component: O9Z63_15650, O9Z63_07720.
(S)-2-Methylbutanoyl-CoA => 2-Methylbut-2-enoyl-CoA. (S)-2-Methylbutanoyl-CoA + Acceptor <=> 2-Methylbut-2-enoyl-CoA + Reduced acceptor (R03172, EC 1.3.8.1). Catalysed by butyryl-CoA dehydrogenase: O9Z63_14455.
2-Methylacetoacetyl-CoA => Propanoyl-CoA + Acetyl-CoA. Propanoyl-CoA + Acetyl-CoA <=> CoA + 2-Methylacetoacetyl-CoA (R00927, EC 2.3.1.16). Catalysed by acetyl-CoA acyltransferase: O9Z63_19645.
Acetyl-CoA <=> Acetoacetyl-CoA. 2 Acetyl-CoA <=> CoA + Acetoacetyl-CoA (R00238, EC 2.3.1.16, 2.3.1.9). Catalysed by acetyl-CoA C-acetyltransferase: O9Z63_05520; acetyl-CoA acyltransferase: O9Z63_19645.
2-Methylpropanoyl-CoA => 2-Methylprop-2-enoyl-CoA. 2-Methylpropanoyl-CoA + Acceptor <=> 2-Methylprop-2-enoyl-CoA + Reduced acceptor (R02661, EC 1.3.8.1). Catalysed by butyryl-CoA dehydrogenase: O9Z63_14455.
(S)-Methylmalonate semialdehyde => Methylmalonate. (S)-Methylmalonate semialdehyde + NAD+ + H2O <=> Methylmalonate + NADH + H+ (R03869, EC 1.2.1.3). Catalysed by aldehyde dehydrogenase (NAD+): O9Z63_15395.
Acetoacetate <=> Acetoacetyl-CoA. Succinyl-CoA + Acetoacetate <=> Succinate + Acetoacetyl-CoA (R00410, EC 2.8.3.5). Catalysed by 3-oxoacid CoA-transferase subunit A: O9Z63_11845; 3-oxoacid CoA-transferase subunit B: O9Z63_11850.
L-Valine <=> 3-Methyl-2-oxobutanoic acid. L-Valine + 2-Oxoglutarate <=> 3-Methyl-2-oxobutanoic acid + L-Glutamate (R01214, EC 2.6.1.42). Catalysed by branched-chain amino acid aminotransferase: O9Z63_12230.
L-Valine <=> 3-Methyl-2-oxobutanoic acid. L-Valine + H2O + NAD+ <=> 3-Methyl-2-oxobutanoic acid + Ammonia + NADH + H+ (R01434, EC 1.4.1.9). Catalysed by leucine dehydrogenase: O9Z63_17775.
L-Isoleucine <=> (S)-3-Methyl-2-oxopentanoic acid. L-Isoleucine + 2-Oxoglutarate <=> (S)-3-Methyl-2-oxopentanoic acid + L-Glutamate (R02199, EC 2.6.1.42). Catalysed by branched-chain amino acid aminotransferase: O9Z63_12230.
